# Lysine biosynthesis - Sphingopyxis fribergensis
KEGG pathway sphk00300
Organism: Sphingopyxis fribergensis (Prokaryotes > Bacteria > Alphaproteobacteria > Sphingopyxis)
Projected from a reference pathway through KEGG orthologs, so not all of it need apply to this organism.
Class: Metabolism > Amino acid metabolism

Lysine biosynthesis, succinyl-DAP pathway, aspartate => lysine (module M00016, complete in this genome)
1. L-Aspartate => 4-Phospho-L-aspartate. ATP + L-Aspartate <=> ADP + 4-Phospho-L-aspartate (R00480, EC 2.7.2.4). Catalysed by aspartate kinase: SKP52_15810, lysC (SKP52_14360).
2. 4-Phospho-L-aspartate => L-Aspartate 4-semialdehyde. L-Aspartate 4-semialdehyde + Orthophosphate + NADP+ <=> 4-Phospho-L-aspartate + NADPH + H+ (R02291, EC 1.2.1.11). Catalysed by aspartate-semialdehyde dehydrogenase: asd (SKP52_18155).
3. L-Aspartate 4-semialdehyde => (2S,4S)-4-Hydroxy-2,3,4,5-tetrahydrodipicolinate. L-Aspartate 4-semialdehyde + Pyruvate <=> (2S,4S)-4-Hydroxy-2,3,4,5-tetrahydrodipicolinate + H2O (R10147, EC 4.3.3.7). Catalysed by 4-hydroxy-tetrahydrodipicolinate synthase: dapA (SKP52_12480).
4. (2S,4S)-4-Hydroxy-2,3,4,5-tetrahydrodipicolinate => 2,3,4,5-Tetrahydrodipicolinate. 2,3,4,5-Tetrahydrodipicolinate + NAD+ + H2O <=> (2S,4S)-4-Hydroxy-2,3,4,5-tetrahydrodipicolinate + NADH + H+ (R04198, EC 1.17.1.8). Catalysed by 4-hydroxy-tetrahydrodipicolinate reductase: dapB (SKP52_23530). Alternatively: 2,3,4,5-Tetrahydrodipicolinate + NADP+ + H2O <=> (2S,4S)-4-Hydroxy-2,3,4,5-tetrahydrodipicolinate + NADPH + H+ (R04199, EC 1.17.1.8). Catalysed by 4-hydroxy-tetrahydrodipicolinate reductase: dapB.
5. 2,3,4,5-Tetrahydrodipicolinate => N-Succinyl-2-L-amino-6-oxoheptanedioate. Succinyl-CoA + 2,3,4,5-Tetrahydrodipicolinate + H2O <=> CoA + N-Succinyl-2-L-amino-6-oxoheptanedioate (R04365, EC 2.3.1.117). Catalysed by 2,3,4,5-tetrahydropyridine-2,6-dicarboxylate N-succinyltransferase: dapD (SKP52_20875).
6. N-Succinyl-2-L-amino-6-oxoheptanedioate <=> N-Succinyl-LL-2,6-diaminoheptanedioate. N-Succinyl-LL-2,6-diaminoheptanedioate + 2-Oxoglutarate <=> N-Succinyl-2-L-amino-6-oxoheptanedioate + L-Glutamate (R04475, EC 2.6.1.17). Catalysed by acetylornithine/N-succinyldiaminopimelate aminotransferase: argD1 (SKP52_07710).
7. N-Succinyl-LL-2,6-diaminoheptanedioate => LL-2,6-Diaminoheptanedioate. N-Succinyl-LL-2,6-diaminoheptanedioate + H2O <=> Succinate + LL-2,6-Diaminoheptanedioate (R02734, EC 3.5.1.18). Catalysed by succinyl-diaminopimelate desuccinylase: dapE (SKP52_00045).
8. LL-2,6-Diaminoheptanedioate <=> meso-2,6-Diaminoheptanedioate (R02735, EC 5.1.1.7). Catalysed by diaminopimelate epimerase: dapF (SKP52_18220).
9. meso-2,6-Diaminoheptanedioate => L-Lysine. meso-2,6-Diaminoheptanedioate <=> L-Lysine + CO2 (R00451, EC 4.1.1.20). Catalysed by diaminopimelate decarboxylase: lysA (SKP52_16765), SKP52_15150.

Further reactions
- meso-2,6-Diaminoheptanedioate => UDP-N-acetylmuramoyl-L-alanyl-gamma-D-glutamyl-meso-2,6-diaminopimelate. ATP + UDP-N-acetylmuramoyl-L-alanyl-D-glutamate + meso-2,6-Diaminoheptanedioate <=> ADP + Orthophosphate + UDP-N-acetylmuramoyl-L-alanyl-gamma-D-glutamyl-meso-2,6-diaminopimelate (R02788, EC 6.3.2.13). Catalysed by UDP-N-acetylmuramoyl-L-alanyl-D-glutamate--2,6-diaminopimelate ligase: murE (SKP52_14830).
- UDP-N-acetylmuramoyl-L-alanyl-gamma-D-glutamyl-meso-2,6-diaminopimelate => UDP-N-acetylmuramoyl-L-alanyl-D-glutamyl-6-carboxy-L-lysyl-D-alanyl-D-alanine. ATP + UDP-N-acetylmuramoyl-L-alanyl-gamma-D-glutamyl-meso-2,6-diaminopimelate + D-Alanyl-D-alanine <=> ADP + Orthophosphate + UDP-N-acetylmuramoyl-L-alanyl-D-glutamyl-6-carboxy-L-lysyl-D-alanyl-D-alanine (R04617, EC 6.3.2.10). Catalysed by UDP-N-acetylmuramoyl-tripeptide--D-alanyl-D-alanine ligase: SKP52_14825.
- L-Homoserine <=> L-Aspartate 4-semialdehyde. L-Homoserine + NAD+ <=> L-Aspartate 4-semialdehyde + NADH + H+ (R01773, EC 1.1.1.3). Catalysed by homoserine dehydrogenase: SKP52_21895.
- L-Homoserine <=> L-Aspartate 4-semialdehyde. L-Homoserine + NADP+ <=> L-Aspartate 4-semialdehyde + NADPH + H+ (R01775, EC 1.1.1.3). Catalysed by homoserine dehydrogenase: SKP52_21895.

Modules complete in this genome
- Lysine biosynthesis, succinyl-DAP pathway, aspartate => lysine (M00016)
